# Protein degradation > 26S proteasome > regulatory particle > non-ATPase subunits > RPN1 regulatory component

Organism: Ostreococcus lucimarinus
Source: MapMan bin assignment (Mercator4 X4, Ensembl Plants 39)

Genes assigned to this bin (1):
- OSTLU_33401 (predicted protein)

Identifier: 19.2.2.2.1
Parent bin: Protein degradation > 26S proteasome > regulatory particle > non-ATPase subunits
